EMBL GEMs Mycobacterium asiaticum DSM 44297: Phosphate and sulfur
Organism: Mycobacterium asiaticum DSM 44297
7 reactions and 1 gene.
The model file names no subsystems; reactions are grouped by the subsystem or pathway that their identifiers have in BiGG, VMH, KEGG or MetaCyc, so a group may be only a fragment of its pathway.

- O2 + Ethanesulfonate + Flavin mononucleotide reduced → Acetaldehyde + FMN + H+ + H2O + Sulfite in the cytosol. FMN dependent monooxygenase  ethanesulfonate, encoded by BST16_RS20245 [WP_036361036_1].
- Methanesulfonate + O2 + Flavin mononucleotide reduced → Formaldehyde + FMN + H+ + H2O + Sulfite in the cytosol. FmnRD dependent monooxygenase  methanesulfonate, encoded by BST16_RS20245 [WP_036361036_1].
- O2 + Butanesulfonate + Flavin mononucleotide reduced → Butanal + FMN + H+ + H2O + Sulfite in the cytosol. FMN dependent monooxygenase  butanesulfonate, encoded by BST16_RS20245 [WP_036361036_1].
- O2 + Flavin mononucleotide reduced + Hexanesulfonate → FMN + H+ + H2O + Sulfite + Hexanal in the cytosol. FMN dependent monooxygenase  hexanesulfonate, encoded by BST16_RS20245 [WP_036361036_1].
- O2 + Taurine + Flavin mononucleotide reduced → FMN + H+ + H2O + Sulfite + Aminoacetaldehyde in the cytosol. FMN dependent monooxygenase  taurine, encoded by BST16_RS20245 [WP_036361036_1].
- O2 + Flavin mononucleotide reduced + Sulfoacetate → FMN + Glyoxylate + H+ + H2O + Sulfite in the cytosol. FMN dependent monooxygenase  sulfoacetate, encoded by BST16_RS20245 [WP_036361036_1].
- O2 + Flavin mononucleotide reduced + Isethionate → FMN + Glycolaldehyde + H+ + H2O + Sulfite in the cytosol. FMN dependent monooxygenase  isethionate, encoded by BST16_RS20245 [WP_036361036_1].